Organism: Eucalyptus grandis
Source: MapMan bin assignment (PLAZA 5.0)

Genes assigned to this bin (11):
- LOC104444758 (zeatin O-glucosyltransferase)
- LOC104444825 (zeatin O-glucosyltransferase)
- LOC104444808 (zeatin O-glucosyltransferase)
- LOC104444764 (zeatin O-glucosyltransferase)
- LOC104444777 (zeatin O-xylosyltransferase)
- LOC104444710 (zeatin O-glucosyltransferase)
- LOC104444814 (zeatin O-xylosyltransferase)
- LOC104444783 (zeatin O-glucosyltransferase)
- LOC104414575 (zeatin O-glucosyltransferase)
- LOC104433080 (zeatin O-glucosyltransferase-like)
- LOC104414565 (zeatin O-glucosyltransferase)

MapMan bin: Phytohormone action > cytokinin > conjugation and degradation > UDP-dependent glycosyl transferase
Identifier: 11.4.3.1
Parent bin: Phytohormone action > cytokinin > conjugation and degradation
